Organism: Acinetobacter tianfuensis. Proteins placed by automatic annotation (unreviewed entries).

Sub-pathway: (S)-malate from isocitrate
Step 2 of 2: malate synthase (EC 2.3.3.9). Genes: glcB (D7V32_04325, A0A3A8EDQ7)
  glyoxylate + acetyl-CoA + H2O = (S)-malate + CoA + H(+) [RHEA:18181]

Pathway: glyoxylate cycle (carbohydrate metabolism) in Acinetobacter tianfuensis.
